Dpcd
Organism: Rattus norvegicus (translated from human by orthology)
Evidence: text mining, prediction, high-throughput screens or automatic expansion of pathway diagrams; not curated as such by hand
Identifier: Q6AYM4
Protein name: Protein DPCD

Text-mined or predicted regulation:
- Transcription factors without a cited paper, each regulates transcription of Dpcd: A0A8I5ZMQ8, Esr1, Ets1, Fos, Tfap2c [PAZAR, DoRothEA confidence D]; A6JL60 [ENCODE-proximal]; A6K2T4 [JASPAR, ReMap, DoRothEA confidence C]; Nr2c2 [ReMap, DoRothEA confidence D]; Rfx2 [HOCOMOCO, ReMap, DoRothEA confidence C]